Organism: Flintibacter KGMB00164, genome GCF_008727735.1 (Clostridia); 5 of 5 orthologous groups of one pathway present.

- GcvP1, Glycine cleavage system protein P (pyridoxal-binding), N-terminal domain (COG0403; EC 1.4.4.2): F3I61_RS01295 (WP_151075222.1, 462 aa), F3I61_RS01335 (WP_151075227.1, 438 aa)
  N(6)-[(R)-lipoyl]-L-lysyl-[glycine-cleavage complex H protein] + glycine + H(+) = N(6)-[(R)-S(8)-aminomethyldihydrolipoyl]-L-lysyl-[glycine-cleavage complex H protein] + CO2
- GcvP2, Glycine cleavage system protein P (pyridoxal-binding), C-terminal domain (COG1003; EC 1.4.4.2): F3I61_RS01300 (WP_151075223.1, 522 aa), F3I61_RS01330 (WP_110442235.1, 474 aa)
  N(6)-[(R)-lipoyl]-L-lysyl-[glycine-cleavage complex H protein] + glycine + H(+) = N(6)-[(R)-S(8)-aminomethyldihydrolipoyl]-L-lysyl-[glycine-cleavage complex H protein] + CO2
- GcvT, Glycine cleavage system protein T (aminomethyltransferase) (COG0404; EC 2.1.2.10): F3I61_RS01345 (WP_151075228.1, 882 aa)
  N(6)-[(R)-S(8)-aminomethyldihydrolipoyl]-L-lysyl-[protein] + (6S)-5,6,7,8-tetrahydrofolate = N(6)-[(R)-dihydrolipoyl]-L-lysyl-[protein] + (6R)-5,10-methylene-5,6,7,8-tetrahydrofolate + NH4(+)
- GcvH, Glycine cleavage system protein H (lipoate-binding) (COG0509): F3I61_RS01340 (WP_110442233.1, 124 aa)
- Lpd, Dihydrolipoyl dehydrogenase (COG1249; EC 1.8.1.4): F3I61_RS01320 (WP_151075225.1, 455 aa)
  N(6)-[(R)-dihydrolipoyl]-L-lysyl-[protein] + NAD(+) = N(6)-[(R)-lipoyl]-L-lysyl-[protein] + NADH + H(+)

Pathway or system: Glycine cleavage.
